Leptospira interrogans serovar Icterohaemorrhagiae RJ19115
==========================================================

Carbohydrate-active enzymes of this genome, by CAZy family (locus or protein name [GenBank protein]).
Taxonomy ID: 90062
Lineage: cellular organisms; Bacteria; Pseudomonadati; Spirochaetota; Leptospiria; Leptospirales; Leptospiraceae; Leptospira; Leptospira interrogans
Glycoside Hydrolases (GH) in 14 proteins; GlycosylTransferases (GT) in 49 proteins; Carbohydrate Esterases (CE) in 1 proteins; Carbohydrate-Binding Modules (CBM) in 6 proteins

GH3 (1): FYB70_07515 [WPM72380.1]
GH5 (1): FYB70_20030 [WPM74805.1]
GH13 (1): FYB70_12085 [WPM73201.1]
GH18 (2): FYB70_09070 [WPM72659.1]; FYB70_16180 [WPM73913.1]
GH23 (2): FYB70_15035 [WPM73713.1]; FYB70_19730 [WPM74751.1]
GH25 (1): FYB70_05725 [WPM72069.1]
GH31 (1): FYB70_05980 [WPM72117.1]
GH36 (1): FYB70_06090 [WPM72139.1]
GH42 (1): FYB70_00165 [WPM71109.1]
GH102 (1): FYB70_16970 [WPM74048.1]
GH171 (2): FYB70_09920 [WPM72814.1]; FYB70_16125 [WPM73904.1]
GT2 (17): FYB70_10070 [WPM72838.1]; FYB70_10150 [WPM72854.1]; FYB70_06925 [WPM72275.1]; FYB70_05850 [WPM72094.1]; FYB70_02405 [WPM71502.1]; FYB70_05495 [WPM72028.1]; FYB70_09620 [WPM72762.1]; FYB70_11190 [WPM73033.1]; FYB70_11225 [WPM73040.1]; FYB70_11335 [WPM73060.1]; FYB70_11490 [WPM73090.1]; FYB70_15725 [WPM73833.1]; FYB70_11180 [WPM73031.1]; FYB70_11215 [WPM73038.1]; FYB70_11220 [WPM73039.1]; FYB70_11185 [WPM73032.1]; FYB70_15810 [WPM73846.1]
GT4 (11): FYB70_08600 [WPM72576.1]; FYB70_03150 [WPM71629.1]; FYB70_01065 [WPM71268.1]; FYB70_03340 [WPM71659.1]; FYB70_01060 [WPM71267.1]; FYB70_09235 [WPM72687.1]; FYB70_01070 [WPM71269.1]; FYB70_18710 [WPM74561.1]; FYB70_18180 [WPM74263.1]; FYB70_11270 [WPM73049.1]; FYB70_11295 [WPM73054.1]
GT9 (2): FYB70_07000 [WPM72289.1]; FYB70_09230 [WPM72686.1]
GT19 (1): FYB70_13680 (LpxB) [WPM73480.1]
GT26 (1): FYB70_10085 [WPM72841.1]
GT28 (1): FYB70_09815 [WPM72798.1]
GT30 (1): FYB70_12030 [WPM73190.1]
GT51 (6): FYB70_02885 [WPM71583.1]; FYB70_13885 [WPM73513.1]; FYB70_14035 [WPM73538.1]; FYB70_09165 (PbpC) [WPM74447.1]; FYB70_13120 [WPM73379.1]; FYB70_17100 [WPM74072.1]
GT89 (2): FYB70_10130 [WPM72850.1]; FYB70_19235 [WPM74657.1]
GT119 (2): FYB70_06745 (RodA) [WPM72245.1]; FYB70_09820 [WPM72799.1]
GT121 (2): FYB70_09240 [WPM72688.1]; FYB70_09625 [WPM72763.1]
GTnc (3): FYB70_11240 [WPM73043.1]; FYB70_11250 [WPM73045.1]; FYB70_18715 [WPM74562.1]
CE11 (1): FYB70_08630 [WPM72582.1]
CBM50 (4): FYB70_05375 [WPM72008.1]; FYB70_01410 [WPM71328.1]; FYB70_17965 [WPM74223.1]; FYB70_08305 [WPM74435.1]
CBM50+CBM50 (1): FYB70_13895 [WPM73515.1]
CBMnc (1): FYB70_10475 [WPM74457.1]